L-isoleucine biosynthesis I (from threonine) in Corynebacterium pseudopelargi
Subsystem of Corynebacterium-Pseudopelargi (paromita98/RECONSTRUCTION-OF-GENOME-SCALE-METABOLIC-MODEL), a genome-scale metabolic model of Corynebacterium pseudopelargi. It holds 23 reactions and 5 genes.

reaction | equation | compartment | EC | gene rule | PMID
L-serine ammonia-lyase | L-Serine -> Pyruvate + NH3 | cytosol | 4.3.1.19, 4.2.1.16 | - | -
pyruvate:pyruvate acetaldehydetransferase (decarboxylating) | H+ + 2 Pyruvate -> CO2 + ALCTT | cytosol | 2.2.1.6, 4.1.3.18 | NZ_CP033898_1_1387383_1385671 | -
2-Acetolactate pyruvate-lyase (carboxylating) | ALCTT + TPP <-> Pyruvate + 2-Hydroxyethyl-ThPP | cytosol | 2.2.1.6, 4.1.3.18 | NZ_CP033898_1_1387383_1385671 | -
pyruvate:thiamin diphosphate acetaldehydetransferase (decarboxylating) | H+ + Pyruvate + TPP -> CO2 + 2-Hydroxyethyl-ThPP | cytosol | 1.2.4.1 | NZ_CP033898_1_1387383_1385671 | -
(S)-2-Aceto-2-hydroxybutanoate pyruvate-lyase (carboxylating) | 2-Hydroxyethyl-ThPP + 2-Oxobutyrate <-> TPP + 2-Aceto-2-hydroxybutanoate | cytosol | 2.2.1.6, 4.1.3.18 | NZ_CP033898_1_1387383_1385671 | -
(S)-2-Acetolactate pyruvate-lyase (carboxylating) | TPP + (2S)-2-hydroxy-2-methyl-3-oxobutanoate <-> Pyruvate + 2-Hydroxyethyl-ThPP | cytosol | 2.2.1.6, 4.1.3.18 | NZ_CP033898_1_1387383_1385671 | -
pyruvate:2-oxobutanoate acetaldehydetransferase (decarboxylating) | H+ + Pyruvate + 2-Oxobutyrate -> CO2 + 2-Aceto-2-hydroxybutanoate | cytosol | 2.2.1.6, 4.1.3.18 | NZ_CP033898_1_1387383_1385671 | -
(S)-2-Aceto-2-hydroxybutanoate:NADP+ oxidoreductase (isomerizing) | 2-Aceto-2-hydroxybutanoate <-> (R)-3-Hydroxy-3-methyl-2-oxopentanoate | cytosol | 1.1.1.86, 1.1.1.89 | NZ_CP033898_1_1384916_1383936 | -
(R)-2,3-Dihydroxy-3-methylpentanoate:NADP+ oxidoreductase (isomerizing) | NADP + 2,3-Dihydroxy-3-methylvalerate <-> H+ + NADPH + (R)-3-Hydroxy-3-methyl-2-oxopentanoate | cytosol | 1.1.1.86, 1.1.1.89 | NZ_CP033898_1_1384916_1383936 | -
ketol-acid reductoisomerase (2-Acetolactate) | H+ + NADPH + 2-Aceto-2-hydroxybutanoate <-> NADP + 2,3-Dihydroxy-3-methylvalerate | cytosol | 1.1.1.86, 1.1.1.89 | NZ_CP033898_1_1384916_1383936 | -
(R)-2,3-Dihydroxy-3-methylpentanoate hydro-lyase | 2,3-Dihydroxy-3-methylvalerate -> H2O + 3MOP | cytosol | 4.2.1.9 | NZ_CP033898_1_1389803_1391641 | -
L-Isoleucine:2-oxoglutarate aminotransferase | 2-Oxoglutarate + L-Isoleucine <-> L-Glutamate + 3MOP | cytosol | 2.6.1.42 | NZ_CP033898_1_774040_775125 | -
L-Leucine:2-oxoglutarate aminotransferase | 2-Oxoglutarate + L-Leucine <-> L-Glutamate + 4MOP | cytosol | 2.6.1.42 | NZ_CP033898_1_774040_775125 | -
L-Valine:2-oxoglutarate aminotransferase | 2-Oxoglutarate + L-Valine <-> L-Glutamate + 3-Methyl-2-oxobutanoate | cytosol | 2.6.1.42 | NZ_CP033898_1_774040_775125 | -
dihydroxy-acid dehydratase (2,3-dihydroxy-3-methylpentanoate) | 2,3-Dihydroxy-3-methylvalerate -> H2O + (R)-2-Oxo-3-methylpentanoate | cytosol | 4.2.1.9 | NZ_CP033898_1_1389803_1391641 | -
pyruvate:pyruvate acetaldehydetransferase (decarboxylating) | H+ + 2 Pyruvate -> CO2 + (2S)-2-hydroxy-2-methyl-3-oxobutanoate | cytosol | 2.2.1.6, 4.1.3.18 | NZ_CP033898_1_1387383_1385671 | -
(R)-2,3-Dihydroxy-3-methylbutanoate:NADP+ oxidoreductase (isomerizing) | NADP + (2R)-2,3-dihydroxy-3-methylbutanoate <-> H+ + NADPH + (2S)-2-hydroxy-2-methyl-3-oxobutanoate | cytosol | 1.1.1.86, 1.1.1.89 | NZ_CP033898_1_1384916_1383936 | -
(S)-2-Acetolactate methylmutase | (2S)-2-hydroxy-2-methyl-3-oxobutanoate <-> 2-Oxo-3-hydroxyisovalerate | cytosol | 1.1.1.86, 1.1.1.89 | NZ_CP033898_1_1384916_1383936 | -
(R)-2,3-Dihydroxy-3-methylbutanoate:NADP+ oxidoreductase (isomerizing) | NADP + 2,3-Dihydroxy-isovalerate <-> H+ + NADPH + 2-Oxo-3-hydroxyisovalerate | cytosol | 1.1.1.86, 1.1.1.89 | NZ_CP033898_1_1384916_1383936 | -
2,3-Dihydroxy-3-methylbutanoate:NADP+ oxidoreductase (isomerizing) | H+ + ALCTT + NADPH -> NADP + 2,3-Dihydroxy-isovalerate | cytosol | 1.1.1.86, 1.1.1.89 | NZ_CP033898_1_1384916_1383936 | -
2,3-Dihydroxy-3-methylbutanoate hydro-lyase | 2,3-Dihydroxy-isovalerate -> H2O + 3-Methyl-2-oxobutanoate | cytosol | 4.2.1.9 | NZ_CP033898_1_1389803_1391641 | -
L-threonine ammonia-lyase (2-oxobutanoate-forming) | L-Threonine -> NH3 + 2-Oxobutyrate | cytosol | 4.3.1.19, 4.2.1.16 | NZ_CP033898_1_841936_843168 | -
(R)-2,3-Dihydroxy-3-methylbutanoate hydro-lyase | (2R)-2,3-dihydroxy-3-methylbutanoate -> H2O + 3-Methyl-2-oxobutanoate | cytosol | 4.2.1.9 | NZ_CP033898_1_1389803_1391641 | -

Genes: NZ_CP033898_1_1387383_1385671, NZ_CP033898_1_841936_843168, NZ_CP033898_1_774040_775125, NZ_CP033898_1_1389803_1391641, NZ_CP033898_1_1384916_1383936